Pathway: RNA polymerase - Thermus aquaticus
KEGG pathway taq03020
Organism: Thermus aquaticus (Prokaryotes > Bacteria > Deinococcota > Thermus)
Genes are placed on KEGG's reference pathway by orthology. The organism may not use every step.
Class: Genetic Information Processing > Transcription

Genes
TO73_0323: DNA-directed RNA polymerase beta subunit [K03043; EC 2.7.7.6]
TO73_0324: DNA-directed RNA polymerase beta' subunit [K03046; EC 2.7.7.6]
TO73_0404: DNA-directed RNA polymerase alpha subunit [K03040; EC 2.7.7.6]
TO73_0429: DNA-directed RNA polymerase omega subunit [K03060; EC 2.7.7.6]
